One subsystem of EMBL GEMs Rufibacter ruber CCM 8646, a genome-scale metabolic model of Rufibacter ruber CCM 8646: 22 reactions and 21 genes.
The model file names no subsystems; reactions are grouped by the subsystem or pathway that their identifiers have in BiGG, VMH, KEGG or MetaCyc, so a group may be only a fragment of its pathway.

1. Adenylosuccinate synthase, EC 6.3.4.4
   L-Aspartate + GTP + IMP -> N6-(1,2-Dicarboxyethyl)-AMP + GDP + 2 H+ + Phosphate  (cytosol)
   Genes: WP_066839381.1

2. Adenylsuccinate lyase, EC 4.3.2.2
   N6-(1,2-Dicarboxyethyl)-AMP <-> AMP + Fumarate  (cytosol)
   Genes: WP_066835201.1

3. Adenylosuccinate lyase, EC 4.3.2.2
   (S)-2-[5-Amino-1-(5-phospho-D-ribosyl)imidazole-4-carboxamido]succinate <-> 5-Amino-1-(5-Phospho-D-ribosyl)imidazole-4-carboxamide + Fumarate  (cytosol)
   Genes: WP_066835201.1

4. Phosphoribosylaminoimidazolecarboxamide formyltransferase, EC 2.1.2.3
   10-Formyltetrahydrofolate + 5-Amino-1-(5-Phospho-D-ribosyl)imidazole-4-carboxamide <-> 5-Formamido-1-(5-phospho-D-ribosyl)imidazole-4-carboxamide + 5,6,7,8-Tetrahydrofolate  (cytosol)
   Genes: WP_066834200.1

5. IMP cyclohydrolase, EC 3.5.4.10
   H2O + IMP <-> 5-Formamido-1-(5-phospho-D-ribosyl)imidazole-4-carboxamide  (cytosol)
   Genes: WP_066834200.1

6. Phosphoribosylglycinamide formyltransferase, EC 2.1.2.2
   10-Formyltetrahydrofolate + N1-(5-Phospho-D-ribosyl)glycinamide <-> N2-Formyl-N1-(5-phospho-D-ribosyl)glycinamide + H+ + 5,6,7,8-Tetrahydrofolate  (cytosol)
   Genes: WP_066834203.1

7. Phosphoribosylformylglycinamidine synthase, EC 6.3.5.3
   ATP + N2-Formyl-N1-(5-phospho-D-ribosyl)glycinamide + L-Glutamine + H2O -> ADP + 2-(Formamido)-N1-(5-phospho-D-ribosyl)acetamidine + L-Glutamate + H+ + Phosphate  (cytosol)
   Genes: WP_066829751.1 or WP_066838311.1

8. Phosphoribosylaminoimidazole synthase, EC 6.3.3.1
   ATP + 2-(Formamido)-N1-(5-phospho-D-ribosyl)acetamidine -> ADP + 5-amino-1-(5-phospho-D-ribosyl)imidazole + 2 H+ + Phosphate  (cytosol)
   Genes: WP_066838096.1

9. Aspartate carbamoyltransferase, EC 2.1.3.2
   L-Aspartate + Carbamoyl phosphate -> N-Carbamoyl-L-aspartate + H+ + Phosphate  (cytosol)
   Genes: WP_066833774.1

10. Dihydroorotase, EC 3.5.2.3
   (S)-Dihydroorotate + H2O <-> N-Carbamoyl-L-aspartate + H+  (cytosol)
   Genes: WP_066832542.1 or WP_066837008.1 or WP_082893479.1 or WP_082893706.1

11. CTP synthase (glutamine), EC 6.3.4.2
   ATP + L-Glutamine + H2O + UTP -> ADP + CTP + L-Glutamate + 2 H+ + Phosphate  (cytosol)
   Genes: WP_066829819.1

12. Dihydoorotic acid dehydrogenase (quinone8)
   (S)-Dihydroorotate + Ubiquinone-8 -> Orotate + Ubiquinol-8  (cytosol)
   Genes: WP_066839691.1

13. Orotate phosphoribosyltransferase, EC 2.4.2.10
   Orotidine 5'-phosphate + Diphosphate <-> Orotate + 5-Phospho-alpha-D-ribose 1-diphosphate  (cytosol)
   Genes: WP_066829835.1

14. Glutamine phosphoribosyldiphosphate amidotransferase, EC 2.4.2.14
   L-Glutamine + H2O + 5-Phospho-alpha-D-ribose 1-diphosphate -> L-Glutamate + Diphosphate + 5-Phospho-beta-D-ribosylamine  (cytosol)
   Genes: WP_066836259.1

15. Phosphoribosylglycinamide synthase, EC 6.3.4.13
   ATP + Glycine + 5-Phospho-beta-D-ribosylamine <-> ADP + N1-(5-Phospho-D-ribosyl)glycinamide + H+ + Phosphate  (cytosol)
   Genes: WP_066830330.1

16. Dihydroorotic acid (menaquinone-8)
   (S)-Dihydroorotate + Menaquinone 8 -> Menaquinol 8 + Orotate  (cytosol)
   Genes: WP_066839691.1

17. Dihydoorotic acid dehydrogenase  irreversible, EC 1.3.99.11
   (S)-Dihydroorotate + O2 -> Hydrogen peroxide + Orotate  (cytosol)
   Genes: WP_066839691.1

18. IMP dehydrogenase, EC 1.1.1.205
   H2O + IMP + Nicotinamide adenine dinucleotide -> H+ + Nicotinamide adenine dinucleotide - reduced + Xanthosine 5'-phosphate  (cytosol)
   Genes: WP_066834613.1

19. GMP synthase, EC 6.3.5.2
   ATP + Ammonium + Xanthosine 5'-phosphate -> AMP + GMP + 2 H+ + Diphosphate  (cytosol)
   Genes: WP_066833303.1

20. GMP synthase, EC 6.3.5.2
   ATP + L-Glutamine + H2O + Xanthosine 5'-phosphate -> AMP + L-Glutamate + GMP + 2 H+ + Diphosphate  (cytosol)
   Genes: WP_066833303.1

21. Orotidine-5'-phosphate decarboxylase, EC 4.1.1.23
   H+ + Orotidine 5'-phosphate -> CO2 + UMP  (cytosol)
   Genes: WP_066839599.1

22. Phosphoribosylaminoimidazolesuccinocarboxamide synthase, EC 6.3.2.6
   5-amino-1-(5-phospho-D-ribosyl)imidazole-4-carboxylate + L-Aspartate + ATP -> (S)-2-[5-Amino-1-(5-phospho-D-ribosyl)imidazole-4-carboxamido]succinate + ADP + H+ + Phosphate  (cytosol)
   Genes: WP_066829400.1

Genes: WP_066835201.1, WP_066839381.1, WP_066834200.1, WP_066833774.1, WP_066829819.1, WP_066839691.1, WP_066832542.1, WP_066837008.1, WP_082893479.1, WP_082893706.1, WP_066834203.1, WP_066836259.1, WP_066833303.1, WP_066834613.1, WP_066839599.1, WP_066829835.1, WP_066830330.1, WP_066838096.1, WP_066829400.1, WP_066829751.1, WP_066838311.1

Subsystem: Purine and Pyrimidine Biosynthesis